# Coenzyme metabolism > chlorophyll metabolism > chlorophyll biosynthesis > magnesium-chelatase complex > accessory component GUN4

Organism: Carica papaya
Source: MapMan bin assignment (PLAZA 5.0)

Genes assigned to this bin (1):
- Cpa.g.sc9.272

Identifier: 7.13.1.1.4
Parent bin: Coenzyme metabolism > chlorophyll metabolism > chlorophyll biosynthesis > magnesium-chelatase complex
